A KEGG organism pathway
Organism: Ureaplasma parvum serovar 3 ATCC 700970 (Prokaryotes > Bacteria > Mycoplasmatota > Ureaplasma)
Projected from a reference pathway through KEGG orthologs, so not all of it need apply to this organism.

Genes
* uvrA (UU102): excinuclease ABC sununit A [K03701]
* uvrB (UU120): excinuclease ABC subunit B [K03702]
* uvrC (UU381): excinuclease ABC subunit c [K03703]
* uvrD (UU501): DNA helicase II [K03657; EC 5.6.2.4]
* lig (UU121): DNA ligase [K01972; EC 6.5.1.2]

The pathway described above: Nucleotide excision repair - Ureaplasma parvum serovar 3 ATCC 700970
KEGG pathway uur03420
Class: Genetic Information Processing > Replication and repair

Nucleotide excision repair (NER) is a mechanism to recognize and repair bulky DNA damage caused by compounds, environmental carcinogens, and exposure to UV-light. In humans hereditary defects in the NER pathway are linked to at least three diseases: xeroderma pigmentosum (XP), Cockayne syndrome (CS), and trichothiodystrophy (TTD). The repair of damaged DNA involves at least 30 polypeptides within two different sub-pathways of NER known as transcription-coupled repair (TCR-NER) and global genome repair (GGR-NER). TCR refers to the expedited repair of lesions located in the actively transcribed strand of genes by RNA polymerase II (RNAP II). In GGR-NER the first step of damage recognition involves XPC-hHR23B complex together with XPE complex (in prokaryotes, uvrAB complex). The following steps of GGR-NER and TCR-NER are similar.

Related pathways
* RNA polymerase
